Gemmobacter-aquarius (paromita98/RECONSTRUCTION-OF-GENOME-SCALE-METABOLIC-MODEL): pentose phosphate pathway (oxidative branch) I
Organism: Paragemmobacter aquarius
3 reactions and 1 gene.

- NADP + D-glucose-6-phosphate ⇌ H+ + NADPH + 6-phospho-D-glucono-1-5-lactone in the cytosol. D-glucose-6-phosphate:NADP+ 1-oxidoreductase (EC 1.1.1.49), encoded by NZ_CP028918_1_1831538_1830111.
- NADP + beta-D-Glucose 6-phosphate ⇌ H+ + NADPH + 6-phospho-D-glucono-1-5-lactone in the cytosol. beta-D-Glucose-6-phosphate:NADP+ 1-oxoreductase (EC 1.1.1.49), encoded by NZ_CP028918_1_1831538_1830111.
- NADP + 6-O-phosphonato-alpha-D-glucopyranose ⇌ H+ + NADPH + 6-phospho-D-glucono-1-5-lactone in the cytosol. D-glucose-6-phosphate:NADP+ 1-oxidoreductase (EC 1.1.1.49), encoded by NZ_CP028918_1_1831538_1830111.